UDP-alpha-D-glucuronate biosynthesis in Marinobacter santoriniensis NKSG1

Class: Nucleotide-sugar biosynthesis. Proteins placed by automatic annotation (unreviewed entries).

Sub-pathway: UDP-alpha-D-glucuronate from UDP-alpha-D-glucose
Step 1 of 1: UDP-glucose 6-dehydrogenase (EC 1.1.1.22). Genes: MSNKSG1_07218 (M7CPQ0)
  UDP-alpha-D-glucose + 2 NAD(+) + H2O = UDP-alpha-D-glucuronate + 2 NADH + 3 H(+) [RHEA:23596]
